# Carbon fixation in photosynthetic organisms - Sagittula stellata
KEGG pathway sstl00710
Organism: Sagittula stellata (Prokaryotes > Bacteria > Alphaproteobacteria > Sagittula)
Projected from a reference pathway through KEGG orthologs, so not all of it need apply to this organism.
Only part of this genome's gene assignments is listed here.
Class: Metabolism > Energy metabolism

## Reductive pentose phosphate cycle (Calvin cycle) (module M00165, partly present)
(1) CO2 + D-Ribulose 1,5-bisphosphate => 3-Phospho-D-glycerate. Reaction R00024.
(2) 3-Phospho-D-glycerate => 3-Phospho-D-glyceroyl phosphate. Reaction R01512.
(3) 3-Phospho-D-glyceroyl phosphate => D-Glyceraldehyde 3-phosphate. D-Glyceraldehyde 3-phosphate + Orthophosphate + NAD+ <=> 3-Phospho-D-glyceroyl phosphate + NADH + H+ (R01061, EC 1.2.1.12). Catalysed by glyceraldehyde 3-phosphate dehydrogenase (phosphorylating): gap (ABFK29_09615), gap (ABFK29_12620).
(4) D-Glyceraldehyde 3-phosphate <=> Glycerone phosphate (R01015, EC 5.3.1.1). Catalysed by triosephosphate isomerase (TIM): tpiA (ABFK29_10355).
(5) D-Glyceraldehyde 3-phosphate + Glycerone phosphate => D-Fructose 1,6-bisphosphate. D-Fructose 1,6-bisphosphate <=> Glycerone phosphate + D-Glyceraldehyde 3-phosphate (R01068, EC 4.1.2.13). Catalysed by fructose-bisphosphate aldolase, class I: ABFK29_13965.
(6) D-Fructose 1,6-bisphosphate => D-Fructose 6-phosphate. D-Fructose 1,6-bisphosphate + H2O <=> D-Fructose 6-phosphate + Orthophosphate (R00762, EC 3.1.3.11). Catalysed by fructose-1,6-bisphosphatase II / sedoheptulose-1,7-bisphosphatase: glpX (ABFK29_07065).
(7) D-Fructose 6-phosphate + D-Glyceraldehyde 3-phosphate <=> D-Erythrose 4-phosphate + D-Xylulose 5-phosphate (R01067, EC 2.2.1.1). Catalysed by transketolase: ABFK29_15415.
(8) D-Erythrose 4-phosphate + Glycerone phosphate => Sedoheptulose 1,7-bisphosphate. Sedoheptulose 1,7-bisphosphate <=> Glycerone phosphate + D-Erythrose 4-phosphate (R01829, EC 4.1.2.13). Catalysed by fructose-bisphosphate aldolase, class I: ABFK29_13965.
(9) From the product of step 7: D-Erythrose 4-phosphate + D-Fructose 6-phosphate => Sedoheptulose 7-phosphate + D-Glyceraldehyde 3-phosphate. Sedoheptulose 7-phosphate + D-Glyceraldehyde 3-phosphate <=> D-Erythrose 4-phosphate + D-Fructose 6-phosphate (R08575, EC 2.2.1.2). Catalysed by transaldolase: fsa (ABFK29_18110).
(10) From the product of step 8: Sedoheptulose 1,7-bisphosphate => Sedoheptulose 7-phosphate. Sedoheptulose 1,7-bisphosphate + H2O <=> Sedoheptulose 7-phosphate + Orthophosphate (R01845, EC 3.1.3.11, 3.1.3.37). Catalysed by fructose-1,6-bisphosphatase II / sedoheptulose-1,7-bisphosphatase: glpX.
(11) Sedoheptulose 7-phosphate + D-Glyceraldehyde 3-phosphate <=> D-Ribose 5-phosphate + D-Xylulose 5-phosphate (R01641, EC 2.2.1.1). Catalysed by transketolase: ABFK29_15415.
(12) D-Ribose 5-phosphate <=> D-Ribulose 5-phosphate (R01056, EC 5.3.1.6). Catalysed by ribose 5-phosphate isomerase A: rpiA (ABFK29_08250).
(13) From the product of step 11: D-Xylulose 5-phosphate => D-Ribulose 5-phosphate. D-Ribulose 5-phosphate <=> D-Xylulose 5-phosphate (R01529, EC 5.1.3.1). Catalysed by ribulose-phosphate 3-epimerase: rpe (ABFK29_17120).
(14) D-Ribulose 5-phosphate => D-Ribulose 1,5-bisphosphate. Reaction R01523.

## Further reactions
Oxaloacetate => (S)-Malate. (S)-Malate + NAD+ <=> Oxaloacetate + NADH + H+ (R00342, EC 1.1.1.37). Catalysed by malate dehydrogenase: mdh (ABFK29_17300).
(S)-Malate <=> Pyruvate + CO2. (S)-Malate + NADP+ <=> Pyruvate + CO2 + NADPH + H+ (R00216, EC 1.1.1.40). Catalysed by malate dehydrogenase (oxaloacetate-decarboxylating)(NADP+): ABFK29_01475, ABFK29_06160.

## Modules complete in this genome
CAM (Crassulacean acid metabolism), light (M00169)
